# Carbapenem biosynthesis - Alcaligenes aquatilis
KEGG pathway aaqu00332
Organism: Alcaligenes aquatilis (Prokaryotes > Bacteria > Betaproteobacteria > Alcaligenes)
The steps and any description are KEGG's general ones. This genome's genes are matched to them by orthology.
Only part of this genome's gene assignments is listed here.
Class: Metabolism > Biosynthesis of other secondary metabolites

Reactions
- L-Glutamate => L-Glutamyl 5-phosphate. ATP + L-Glutamate <=> ADP + L-Glutamyl 5-phosphate (R00239, EC 2.7.2.11). Catalysed by glutamate 5-kinase: D3M96_16910.
- L-Glutamyl 5-phosphate => L-Glutamate 5-semialdehyde. L-Glutamate 5-semialdehyde + Orthophosphate + NADP+ <=> L-Glutamyl 5-phosphate + NADPH + H+ (R03313, EC 1.2.1.41). Catalysed by glutamate-5-semialdehyde dehydrogenase: D3M96_13485.
